# Predicted complex IL17RA-PPT2
Organism: Homo sapiens
Complex Portal accession: CPX-18796

Components:
IL17RA (Interleukin-17 receptor A, UniProt Q96F46)
PPT2 (Lysosomal thioesterase PPT2, UniProt Q9UMR5)

hu.MAP: huMAP3_06418.1
Evidence: machine learning method evidence used in automatic assertion (ECO:0008004)